Molybdopterin biosynthesis in Sphaerobacter thermophilus DSM 20745

Genome GCF_000024985.1 (Other_Bacteria); 10 of 12 orthologous groups present.

- ModA, ABC-type molybdate transport system, periplasmic component (COG0725): STHE_RS15435 (WP_245534929.1, 311 aa)
- ModB, ABC-type molybdate transport system, permease component (COG4149): STHE_RS15430 (WP_012873519.1, 283 aa)
- MoaA, GTP 3',8-cyclase MoaA (COG2896; EC 4.1.99.22): STHE_RS02365 (WP_012870966.1, 349 aa)
- MoaC, Molybdenum cofactor biosynthesis enzyme MoaC (COG0315; EC 4.6.1.17): STHE_RS12255 (WP_012872902.1, 159 aa)
- MoaE, Molybdopterin synthase catalytic subunit MoaE (COG0314; EC 2.8.1.12): STHE_RS03720 (WP_012871232.1, 232 aa)
- MoaD, Molybdopterin synthase sulfur carrier subunit MoaD (COG1977; EC 2.8.1.12): STHE_RS03720 (WP_012871232.1, 232 aa), STHE_RS07925 (WP_012872051.1, 85 aa), STHE_RS16905 (WP_012873822.1, 93 aa)
- MobA, Molybdopterin-guanine dinucleotide biosynthesis protein A (COG0746; EC 2.7.7.77): STHE_RS05095 (WP_012871499.1, 224 aa)
- ThiF, Molybdopterin biosynthesis adenylyltransferase (COG0476; EC 2.7.7.80): STHE_RS04005 (WP_012871285.1, 345 aa)
- MoeA, Molybdopterin Mo-transferase (COG0303; EC 2.10.1.1): STHE_RS03680 (WP_012871224.1, 412 aa), STHE_RS05585 (WP_012871596.1, 413 aa)
- MoaB, Molybdopterin adenylyltransferase MoaB/MogA (COG0521; EC 2.7.7.75): STHE_RS02330 (WP_012870959.1, 167 aa)
Not found in this genome: ModC (COG4148), MobB (COG1763)
